Organism: Triticum aestivum
Source: MapMan bin assignment (PLAZA 5.0)

Genes assigned to this bin (6):
- LOC123149057 (pantothenate kinase 1)
- LOC123122308 (pantothenate kinase 2)
- LOC123112822 (pantothenate kinase 2)
- LOC123104549 (pantothenate kinase 2)
- LOC123157473 (pantothenate kinase 1)
- LOC123165636 (pantothenate kinase 1)

MapMan bin: Coenzyme metabolism > coenzyme A biosynthesis > pantothenate kinase
Identifier: 7.4.2
Parent bin: Coenzyme metabolism > coenzyme A biosynthesis
